Target: Baz1b
Organism: Mus musculus (translated from human by orthology)
Identifier: Q9Z277
Protein name: Tyrosine-protein kinase BAZ1B

Regulation collected from pathway and interaction resources:
- Mapk14 (Mitogen-activated protein kinase 14) activates Baz1b [HPRD, PhosphoSite, SIGNOR, iPTMnet, phosphoELM; PMID 19776015, 32518374]
- Atm (Serine-protein kinase ATM) acts on Baz1b [SPIKE; PMID 17525332]
- Mapk3 (Mitogen-activated protein kinase 3) activates Baz1b [HPRD, PhosphoSite, SIGNOR, iPTMnet, phosphoELM; PMID 19776015]
- Mapk9 (Mitogen-activated protein kinase 9) activates Baz1b [HPRD, PhosphoSite, SIGNOR, iPTMnet, phosphoELM; PMID 19776015]
- Phosphorylation at Ser158 by Mapk9 [HPRD, PhosphoSite, SIGNOR, phosphoELM; PMID 19776015]; Mapk3 [HPRD, PhosphoSite, SIGNOR, phosphoELM; PMID 19776015]; Mapk14 [HPRD, PhosphoSite, SIGNOR, phosphoELM; PMID 19776015]
- Binding partners, no direction known: Smarca5 [HINT, HPRD, IntAct, SPIKE; PMID 11980720, 16514417, 35271311, 30021884, 17145710]